ACE inhibitor pathway
Bos taurus pathway, WikiPathways WP554
This pathway was inferred from Homo sapiens pathway WP554.gpml (WP554_r139872) with a 81.0% conversion rate.
Classified as: signaling pathway; angiotensin signaling pathway; hypertension; ACE inhibitor drug pathway; mesangial cell

The core of this pathway was elucidated over a century ago and involves the conversion of angiotensinogen to angiotensin I (Ang I) by renin, its subsequent conversion to angiotensin II (Ang II) by angiotensin converting enzyme. Ang II activates the angiotensin II receptor type 1 to induce aldosterone synthesis, increasing water and salt resorption and potassium excretion in the kidney and increasing blood pressure.

Source: PharmGKB (https://www.pharmgkb.org/pathway/PA2023)

Proteins on this pathway have targeted assays available via the CPTAC Assay Portal

Steps of the pathway:
- ACE inhibitor -| ACE
- AGT -> Angiotensin I (catalysed by REN)
- Angiotensin I => Ang 1-9 (catalysed by ACE2)
- Angiotensin I => Angiotensin II (catalysed by CMA1 (CMA1B); PMID 18035185)
- Angiotensin I => Angiotensin II (catalysed by ACE)
- Angiotensin I => Angiotensin II (catalysed by CTSG (LOC509956); PMID 18035185)
- Ang 1-9 => Ang 1-7
- Ang 1-7 => Ang 1-5 (catalysed by ACE)
- Ang 1-7 binds MAS1
- Angiotensin II => Ang 1-7 (catalysed by ACE2)
- Angiotensin II binds AGTR1
- Angiotensin II binds AGTR2
- AGTR1 -> TFs (dashed line)
- TFs drives transcription or translation of CYP11B2
- REN -> ATP6AP2
- ATP6AP2 -> TFs (dashed line)
- TFs drives transcription or translation of TGFB1
- KNG1 => Bradykinin (catalysed by ACE)
- Bradykinin binds BDKRB2
- BDKRB2 -> Prostacyclin (dashed line)
- BDKRB2 -> EDHF (dashed line)
- BDKRB2 -> NOS3 (dashed line)
- Ca²⁺ -> TFs (dashed line)
- Deoxycorticosterone => Aldosterone (catalysed by CYP11B2)
- Aldosterone binds NR3C2

Gene products (16): CYP11B2, ACE2, TGFB1, ACE, NOS3, AGTR2, NR3C2, KNG1, MAS1, REN, BDKRB2, CMA1B, LOC509956, AGT, AGTR1, ATP6AP2

Small molecules: Bradykinin, Ang 1-9, Ang 1-7, Angiotensin II, ACE inhibitor, Deoxycorticosterone, Aldosterone, Angiotensin I, Ca²⁺, Prostacyclin, Ang 1-5

Diagram labels: Mesangial cells around blood vessels in the kidneys; Zona glomerulosa of the adrenal gland; Blood vessels
Literature for components:
- CYP11B2: PMID 15134803
- ACE2: PMID 18449520
- TGFB1: PMID 16374430
- AGTR2: PMID 18035185
- NR3C2: PMID 15134803, 18729003
- MAS1: PMID 18449520
- ACE: PMID 15174896
- Aldosterone: PMID 15134803
- ATP6AP2: PMID 18417113
References:
- Ferreira AJ et al. (2008) Are we poised to target ACE2 for the next generation of antihypertensives? J Mol Med. PMID 18449520
- Athyros VG et al. (2007) Angiotensin II reactivation and aldosterone escape phenomena in renin-angiotensin-aldosterone system blockade: is oral renin inhibition the solution? Expert Opin Pharmacother. PMID 17376010
- Batenburg WW et al. (2008) The (pro)renin receptor: a new addition to the renin-angiotensin system? Eur J Pharmacol. PMID 18417113
- Huang Y et al. (2006) Renin increases mesangial cell transforming growth factor-beta1 and matrix proteins through receptor-mediated, angiotensin II-independent mechanisms. Kidney Int. PMID 16374430
- Weir MR (2007) Effects of renin-angiotensin system inhibition on end-organ protection: can we do better? Clin Ther. PMID 18035185
- Maron BA et al. (2008) Mineralocorticoid receptor antagonists and endothelial function. Curr Opin Investig Drugs. PMID 18729003
- Bassett MH et al. (2004) The regulation of aldosterone synthase expression. Mol Cell Endocrinol. PMID 15134803
- McDowell SE et al. (2006) Systematic review and meta-analysis of ethnic differences in risks of adverse reactions to drugs used in cardiovascular medicine. BMJ. PMID 16679330
- Schwartz GL et al. (2004) Pharmacogenetics of antihypertensive drug responses. Am J Pharmacogenomics. PMID 15174896
- Hamming I et al. (2007) The emerging role of ACE2 in physiology and disease. J Pathol. PMID 17464936